A KEGG organism pathway
Organism: Berryella wangjianweii (Prokaryotes > Bacteria > Actinomycetota > Berryella)
Genes are placed on KEGG's reference pathway by orthology. The organism may not use every step.

Reaction sequence 1:
(1) Pyruvate => (S)-2-Acetolactate. (S)-2-Acetolactate + CO2 <=> 2 Pyruvate (R00226, EC 2.2.1.6). Catalysed by acetolactate synthase I/II/III large subunit: ilvB (HLV38_02095); acetolactate synthase I/III small subunit: ilvN (HLV38_02090).
(2) (S)-2-Acetolactate <=> 3-Hydroxy-3-methyl-2-oxobutanoic acid (R05071, EC 1.1.1.86). Catalysed by ketol-acid reductoisomerase: ilvC (HLV38_02085).
(3) 3-Hydroxy-3-methyl-2-oxobutanoic acid <=> (R)-2,3-Dihydroxy-3-methylbutanoate. (R)-2,3-Dihydroxy-3-methylbutanoate + NADP+ <=> 3-Hydroxy-3-methyl-2-oxobutanoic acid + NADPH + H+ (R04440, EC 1.1.1.86). Catalysed by ketol-acid reductoisomerase: ilvC.
- Alternative to steps 2-3: (S)-2-Acetolactate => (R)-2,3-Dihydroxy-3-methylbutanoate. (R)-2,3-Dihydroxy-3-methylbutanoate + NADP+ <=> (S)-2-Acetolactate + NADPH + H+ (R04439, EC 1.1.1.86). Catalysed by ketol-acid reductoisomerase: ilvC.
(4) (R)-2,3-Dihydroxy-3-methylbutanoate => 3-Methyl-2-oxobutanoic acid. (R)-2,3-Dihydroxy-3-methylbutanoate <=> 3-Methyl-2-oxobutanoic acid + H2O (R04441, EC 4.2.1.9). Catalysed by dihydroxy-acid dehydratase: ilvD (HLV38_02100).
(5) 3-Methyl-2-oxobutanoic acid => L-Valine. L-Valine + 2-Oxoglutarate <=> 3-Methyl-2-oxobutanoic acid + L-Glutamate (R01214, EC 2.6.1.42). Catalysed by branched-chain amino acid aminotransferase: HLV38_05720.
(6) New starting compound: 2-Oxobutanoate => (S)-2-Aceto-2-hydroxybutanoate. Pyruvate + 2-Oxobutanoate <=> (S)-2-Aceto-2-hydroxybutanoate + CO2 (R08648, EC 2.2.1.6). Catalysed by acetolactate synthase I/II/III large subunit: ilvB; acetolactate synthase I/III small subunit: ilvN.
(7) (S)-2-Aceto-2-hydroxybutanoate <=> (R)-3-Hydroxy-3-methyl-2-oxopentanoate (R05069, EC 1.1.1.86). Catalysed by ketol-acid reductoisomerase: ilvC.
(8) (R)-3-Hydroxy-3-methyl-2-oxopentanoate <=> (R)-2,3-Dihydroxy-3-methylpentanoate. (R)-2,3-Dihydroxy-3-methylpentanoate + NADP+ <=> (R)-3-Hydroxy-3-methyl-2-oxopentanoate + NADPH + H+ (R05068, EC 1.1.1.86). Catalysed by ketol-acid reductoisomerase: ilvC.
(9) (R)-2,3-Dihydroxy-3-methylpentanoate => (S)-3-Methyl-2-oxopentanoic acid. (R)-2,3-Dihydroxy-3-methylpentanoate <=> (S)-3-Methyl-2-oxopentanoic acid + H2O (R05070, EC 4.2.1.9). Catalysed by dihydroxy-acid dehydratase: ilvD.
(10) (S)-3-Methyl-2-oxopentanoic acid => L-Isoleucine. L-Isoleucine + 2-Oxoglutarate <=> (S)-3-Methyl-2-oxopentanoic acid + L-Glutamate (R02199, EC 2.6.1.42). Catalysed by branched-chain amino acid aminotransferase: HLV38_05720.

Reaction sequence 2:
(1) 3-Methyl-2-oxobutanoic acid + Acetyl-CoA => alpha-Isopropylmalate. alpha-Isopropylmalate + CoA <=> Acetyl-CoA + 3-Methyl-2-oxobutanoic acid + H2O (R01213, EC 2.3.3.13). Catalysed by 2-isopropylmalate synthase: HLV38_02080.
(2) alpha-Isopropylmalate <=> (2R,3S)-3-Isopropylmalate. alpha-Isopropylmalate <=> 2-Isopropylmaleate + H2O (R03968, EC 4.2.1.33). Catalysed by 3-isopropylmalate/(R)-2-methylmalate dehydratase large subunit: leuC (HLV38_03835); 3-isopropylmalate/(R)-2-methylmalate dehydratase small subunit: leuD (HLV38_03830). Then: (2R,3S)-3-Isopropylmalate <=> 2-Isopropylmaleate + H2O (R04001, EC 4.2.1.33). Catalysed by 3-isopropylmalate/(R)-2-methylmalate dehydratase large subunit: leuC; 3-isopropylmalate/(R)-2-methylmalate dehydratase small subunit: leuD.
(3) (2R,3S)-3-Isopropylmalate => 4-Methyl-2-oxopentanoate. (2R,3S)-3-Isopropylmalate + NAD+ <=> (2S)-2-Isopropyl-3-oxosuccinate + NADH + H+ (R04426, EC 1.1.1.85). Catalysed by 3-isopropylmalate dehydrogenase: leuB (HLV38_03825). Then: 4-Methyl-2-oxopentanoate + CO2 <=> (2S)-2-Isopropyl-3-oxosuccinate (R01652). Non-enzymatic.

Reaction sequence 3 (genes listed for only part of it):
(1) Pyruvate => (R)-2-Methylmalate. Reaction R07399. No gene is listed for this step.
(2) (R)-2-Methylmalate => 2-Methylmaleate. (R)-2-Methylmalate <=> 2-Methylmaleate + H2O (R03896, EC 4.2.1.35). Catalysed by 3-isopropylmalate/(R)-2-methylmalate dehydratase large subunit: leuC; 3-isopropylmalate/(R)-2-methylmalate dehydratase small subunit: leuD.
(3) 2-Methylmaleate => D-erythro-3-Methylmalate. 2-Methylmaleate + H2O <=> D-erythro-3-Methylmalate (R03898, EC 4.2.1.35). Catalysed by 3-isopropylmalate/(R)-2-methylmalate dehydratase large subunit: leuC; 3-isopropylmalate/(R)-2-methylmalate dehydratase small subunit: leuD.
(4) D-erythro-3-Methylmalate => 2-Oxobutanoate. 2-Oxobutanoate + CO2 + NADH + H+ <=> D-erythro-3-Methylmalate + NAD+ (R00994, EC 1.1.1.85). Catalysed by 3-isopropylmalate dehydrogenase: leuB.

Further reactions:
- L-Threonine => 2-Oxobutanoate. L-Threonine <=> 2-Oxobutanoate + Ammonia (R00996, EC 4.3.1.19). Catalysed by threonine dehydratase: HLV38_01365.
- L-Leucine <=> 4-Methyl-2-oxopentanoate. L-Leucine + 2-Oxoglutarate <=> 4-Methyl-2-oxopentanoate + L-Glutamate (R01090, EC 2.6.1.42). Catalysed by branched-chain amino acid aminotransferase: HLV38_05720.

Name of this pathway: Valine, leucine and isoleucine biosynthesis - Berryella wangjianweii
KEGG pathway bwa00290
Class: Metabolism > Amino acid metabolism

Modules complete in this genome:
- Valine/isoleucine biosynthesis, pyruvate => valine / 2-oxobutanoate => isoleucine (M00019)
- Isoleucine biosynthesis, threonine => 2-oxobutanoate => isoleucine (M00570)
- Leucine biosynthesis, 2-oxoisovalerate => 2-oxoisocaproate (M00432)
